A KEGG organism pathway
Organism: Methanoregula boonei (Prokaryotes > Archaea > Methanobacteriota > Methanoregula)
The steps and any description are KEGG's general ones. This genome's genes are matched to them by orthology.

Reactions:
  3-Ketoglutaryl-[acp] methyl ester => 3-Hydroxyglutaryl-[acp] methyl ester. 3-Ketoglutaryl-[acp] methyl ester + NADPH + H+ <=> 3-Hydroxyglutaryl-[acp] methyl ester + NADP+ (R10116, EC 1.1.1.100). Catalysed by 3-oxoacyl-[acyl-carrier protein] reductase: Mboo_1745.
  3-Ketopimeloyl-[acp] methyl ester => 3-Hydroxypimeloyl-[acp] methyl ester. 3-Ketopimeloyl-[acp] methyl ester + NADPH + H+ <=> 3-Hydroxypimeloyl-[acp] methyl ester + NADP+ (R10120, EC 1.1.1.100). Catalysed by 3-oxoacyl-[acyl-carrier protein] reductase: Mboo_1745.
  Biotin => Biotinyl-5'-AMP. ATP + Biotin <=> Diphosphate + Biotinyl-5'-AMP (R01074, EC 6.3.4.15). Catalysed by BirA family transcriptional regulator, biotin operon repressor / biotin---[acetyl-CoA-carboxylase] ligase: Mboo_1789.
  Biotinyl-5'-AMP => Holo-[carboxylase]. Biotinyl-5'-AMP + Apo-[carboxylase] <=> AMP + Holo-[carboxylase] (R05145, EC 6.3.4.15). Catalysed by BirA family transcriptional regulator, biotin operon repressor / biotin---[acetyl-CoA-carboxylase] ligase: Mboo_1789.

Name of this pathway: Biotin metabolism - Methanoregula boonei
KEGG pathway mbn00780
Class: Metabolism > Metabolism of cofactors and vitamins
